Pathway: Valine, leucine and isoleucine biosynthesis - Gloeobacter morelensis
KEGG pathway gml00290
Organism: Gloeobacter morelensis (Prokaryotes > Bacteria > Cyanobacteriota > Gloeobacter)
The steps and any description are KEGG's general ones. This genome's genes are matched to them by orthology.
Class: Metabolism > Amino acid metabolism

Valine/isoleucine biosynthesis, pyruvate => valine / 2-oxobutanoate => isoleucine (module M00019, complete in this genome)
(1) Pyruvate => (S)-2-Acetolactate. (S)-2-Acetolactate + CO2 <=> 2 Pyruvate (R00226, EC 2.2.1.6). Catalysed by acetolactate synthase I/II/III large subunit: ISF26_03270, ilvB (ISF26_20715); acetolactate synthase I/III small subunit: ilvN (ISF26_20240).
(2) (S)-2-Acetolactate <=> 3-Hydroxy-3-methyl-2-oxobutanoic acid (R05071, EC 1.1.1.86). Catalysed by ketol-acid reductoisomerase: ilvC (ISF26_02475).
(3) 3-Hydroxy-3-methyl-2-oxobutanoic acid <=> (R)-2,3-Dihydroxy-3-methylbutanoate. (R)-2,3-Dihydroxy-3-methylbutanoate + NADP+ <=> 3-Hydroxy-3-methyl-2-oxobutanoic acid + NADPH + H+ (R04440, EC 1.1.1.86). Catalysed by ketol-acid reductoisomerase: ilvC.
Alternative to steps 2-3: (S)-2-Acetolactate => (R)-2,3-Dihydroxy-3-methylbutanoate. (R)-2,3-Dihydroxy-3-methylbutanoate + NADP+ <=> (S)-2-Acetolactate + NADPH + H+ (R04439, EC 1.1.1.86). Catalysed by ketol-acid reductoisomerase: ilvC.
(4) (R)-2,3-Dihydroxy-3-methylbutanoate => 3-Methyl-2-oxobutanoic acid. (R)-2,3-Dihydroxy-3-methylbutanoate <=> 3-Methyl-2-oxobutanoic acid + H2O (R04441, EC 4.2.1.9). Catalysed by dihydroxy-acid dehydratase: ilvD (ISF26_16130).
(5) 3-Methyl-2-oxobutanoic acid => L-Valine. L-Valine + 2-Oxoglutarate <=> 3-Methyl-2-oxobutanoic acid + L-Glutamate (R01214, EC 2.6.1.42). Catalysed by branched-chain amino acid aminotransferase: ISF26_05630, ISF26_22220.
(6) New starting compound: 2-Oxobutanoate => (S)-2-Aceto-2-hydroxybutanoate. Pyruvate + 2-Oxobutanoate <=> (S)-2-Aceto-2-hydroxybutanoate + CO2 (R08648, EC 2.2.1.6). Catalysed by acetolactate synthase I/II/III large subunit: ISF26_03270, ilvB; acetolactate synthase I/III small subunit: ilvN.
(7) (S)-2-Aceto-2-hydroxybutanoate <=> (R)-3-Hydroxy-3-methyl-2-oxopentanoate (R05069, EC 1.1.1.86). Catalysed by ketol-acid reductoisomerase: ilvC.
(8) (R)-3-Hydroxy-3-methyl-2-oxopentanoate <=> (R)-2,3-Dihydroxy-3-methylpentanoate. (R)-2,3-Dihydroxy-3-methylpentanoate + NADP+ <=> (R)-3-Hydroxy-3-methyl-2-oxopentanoate + NADPH + H+ (R05068, EC 1.1.1.86). Catalysed by ketol-acid reductoisomerase: ilvC.
(9) (R)-2,3-Dihydroxy-3-methylpentanoate => (S)-3-Methyl-2-oxopentanoic acid. (R)-2,3-Dihydroxy-3-methylpentanoate <=> (S)-3-Methyl-2-oxopentanoic acid + H2O (R05070, EC 4.2.1.9). Catalysed by dihydroxy-acid dehydratase: ilvD.
(10) (S)-3-Methyl-2-oxopentanoic acid => L-Isoleucine. L-Isoleucine + 2-Oxoglutarate <=> (S)-3-Methyl-2-oxopentanoic acid + L-Glutamate (R02199, EC 2.6.1.42). Catalysed by branched-chain amino acid aminotransferase: ISF26_05630, ISF26_22220.

Leucine biosynthesis, 2-oxoisovalerate => 2-oxoisocaproate (module M00432, complete in this genome)
(1) 3-Methyl-2-oxobutanoic acid + Acetyl-CoA => alpha-Isopropylmalate. alpha-Isopropylmalate + CoA <=> Acetyl-CoA + 3-Methyl-2-oxobutanoic acid + H2O (R01213, EC 2.3.3.13). Catalysed by 2-isopropylmalate synthase: ISF26_01500, cimA (ISF26_20140).
(2) alpha-Isopropylmalate <=> (2R,3S)-3-Isopropylmalate. alpha-Isopropylmalate <=> 2-Isopropylmaleate + H2O (R03968, EC 4.2.1.33). Catalysed by 3-isopropylmalate/(R)-2-methylmalate dehydratase large subunit: leuC (ISF26_13970); 3-isopropylmalate/(R)-2-methylmalate dehydratase small subunit: ISF26_13965. Then: (2R,3S)-3-Isopropylmalate <=> 2-Isopropylmaleate + H2O (R04001, EC 4.2.1.33). Catalysed by 3-isopropylmalate/(R)-2-methylmalate dehydratase large subunit: leuC; 3-isopropylmalate/(R)-2-methylmalate dehydratase small subunit: ISF26_13965.
(3) (2R,3S)-3-Isopropylmalate => 4-Methyl-2-oxopentanoate. (2R,3S)-3-Isopropylmalate + NAD+ <=> (2S)-2-Isopropyl-3-oxosuccinate + NADH + H+ (R04426, EC 1.1.1.85). Catalysed by 3-isopropylmalate dehydrogenase: leuB (ISF26_07690). Then: 4-Methyl-2-oxopentanoate + CO2 <=> (2S)-2-Isopropyl-3-oxosuccinate (R01652). Non-enzymatic.

Isoleucine biosynthesis, pyruvate => 2-oxobutanoate (module M00535, partly present)
(1) Pyruvate => (R)-2-Methylmalate. Reaction R07399. No gene is listed for this step.
(2) (R)-2-Methylmalate => 2-Methylmaleate. (R)-2-Methylmalate <=> 2-Methylmaleate + H2O (R03896, EC 4.2.1.35). Catalysed by 3-isopropylmalate/(R)-2-methylmalate dehydratase large subunit: leuC; 3-isopropylmalate/(R)-2-methylmalate dehydratase small subunit: ISF26_13965.
(3) 2-Methylmaleate => D-erythro-3-Methylmalate. 2-Methylmaleate + H2O <=> D-erythro-3-Methylmalate (R03898, EC 4.2.1.35). Catalysed by 3-isopropylmalate/(R)-2-methylmalate dehydratase large subunit: leuC; 3-isopropylmalate/(R)-2-methylmalate dehydratase small subunit: ISF26_13965.
(4) D-erythro-3-Methylmalate => 2-Oxobutanoate. 2-Oxobutanoate + CO2 + NADH + H+ <=> D-erythro-3-Methylmalate + NAD+ (R00994, EC 1.1.1.85). Catalysed by 3-isopropylmalate dehydrogenase: leuB.

Further reactions
L-Leucine <=> 4-Methyl-2-oxopentanoate. L-Leucine + 2-Oxoglutarate <=> 4-Methyl-2-oxopentanoate + L-Glutamate (R01090, EC 2.6.1.42). Catalysed by branched-chain amino acid aminotransferase: ISF26_05630, ISF26_22220.

Modules complete in this genome
Valine/isoleucine biosynthesis, pyruvate => valine / 2-oxobutanoate => isoleucine (M00019)
Leucine biosynthesis, 2-oxoisovalerate => 2-oxoisocaproate (M00432)
